Sulfur metabolism in Triplophysa tibetana

Class: Energy metabolism. Proteins placed by automatic annotation (unreviewed entries).

Member: sulfite oxidase (EC 1.8.3.1). Genes: E1301_Tti018745 (A0A5A9NFT3)
  sulfite + O2 + H2O = sulfate + H2O2 [RHEA:24600]
